Organism: Allokutzneria albata. Proteins placed by automatic annotation (unreviewed entries).

Member: UDP-N-acetylglucosamine diphosphorylase (EC 2.7.7.23); glucosamine-1-phosphate N-acetyltransferase (EC 2.3.1.157). Genes: glmU (SAMN04489726_5012, A0A1G9YTB0)
  N-acetyl-alpha-D-glucosamine 1-phosphate + UTP + H(+) = UDP-N-acetyl-alpha-D-glucosamine + diphosphate [RHEA:13509]
  alpha-D-glucosamine 1-phosphate + acetyl-CoA = N-acetyl-alpha-D-glucosamine 1-phosphate + CoA + H(+) [RHEA:13725]

Pathway: LPS lipid A biosynthesis (bacterial outer membrane biogenesis) in Allokutzneria albata.
